Pentose and glucuronate interconversion in Corynebacterium crudilactis

Class: Carbohydrate metabolism. Proteins placed by automatic annotation (unreviewed entries).

Member: glucuronate isomerase (EC 5.3.1.12). Genes: ccrud_11150 (A0A172QXF4)
  D-glucuronate = D-fructuronate [RHEA:13049]
